Exchange and demand reactions in Desulfovibrio vulgaris str Hildenborough
Subsystem of EMBL GEMs Desulfovibrio vulgaris str Hildenborough, a genome-scale metabolic model of Desulfovibrio vulgaris str Hildenborough. It holds 133 reactions.

Boundary reactions, extracellular space, both ways: H2O; H+; 2-Phosphoglycolate; L-Leucine; 3-Methylbutanoic acid; L-alanine-D-glutamate-meso-2,6-diaminoheptanedioate; 4-Hydroxybenzaldehyde; 4-Hydroxybenzoate; L-Alanine; Chloride; L-alanine-D-glutamate-meso-2,6-diaminoheptanedioate-D-alanine; 5-Methylthio-D-ribose; 4-Aminobutanoate; Acetaldehyde; Acetate; Phosphate; Ammonium; Adenine; L-Malate; D-Alanine; L-Glutamine; L-Threonine; Cys-Gly; Maltose; N-Acetyl-D-glucosamine(anhydrous)N-Acetylmuramic acid; Fe3+; L-Lysine; Arsenite; Arsenate; Potassium; L-Proline; Methanol; Butanol; Butyrate (n-C4:0); Benzaldehyde; Benzoate; Calcium; Citrate; Magnesium; Mn2+; Co2+; Zinc; Succinate; Formate; Oxalate; CO2; Cu2+; Cu+; O2; L-Glutamate; Decanoate (n-C10:0); Dodecanoate (n-C12:0); D-Lactate; Phosphoethanolamine KDO(2)-lipid (A); Hexadecanoate (n-C16:0); Hexadecenoate (n-C16:1); Octadecanoate (n-C18:0); Octadecenoate (n-C18:1); Tetradecanoate (n-C14:0); Ethanolamine; Ethanol; H2; Fe2+; Enterochelin; Fe-enterobactin; Formamide; D-Fructose; Fumarate; D-Glucarate; D-Glucuronate; Glycerol 3-phosphate; D-Glyceraldehyde; Glycine betaine; Glycolate; Glycerol; 4-Amino-4-deoxy-L-arabinose modified core oligosaccharide lipid A (G. metallireducens, variant 1); 4-Amino-4-deoxy-L-arabinose modified core oligosaccharide lipid A (G. metallireducens, variant 2); Guanine; Hydrogen sulfide; 3-hydroxycinnamic acid; 4-Hydroxyphenylacetate; 3-(3-hydroxy-phenyl)propionate; Hypoxanthine; Indole 3 acetaldehyde; L-Isoleucine; Indole; KDO(2)-lipid IV(A); L-Lactate; D-Mannose 6-phosphate; Two linked disacharide pentapeptide murein units (uncrosslinked, middle of chain); Two disacharide linked murein units, pentapeptide crosslinked tetrapeptide (A2pm->D-ala) (middle of chain); Three disacharide linked murein units (pentapeptide crosslinked tetrapeptide (A2pm->D-ala) tetrapeptide corsslinked tetrapeptide (A2pm->D-ala)) (middle of chain); Two disacharide linked murein units, tetrapeptide corsslinked tetrapeptide (A2pm->D-ala) (middle of chain); Three disacharide linked murein units (tetrapeptide crosslinked tetrapeptide (A2pm->D-ala) & tetrapeptide corsslinked tetrapeptide (A2pm->D-ala)) (middle of chain); Two linked disacharide pentapeptide and tetrapeptide murein units (uncrosslinked, middle of chain); Two linked disacharide tetrapeptide murein units (uncrosslinked, middle of chain); Two linked disacharide tetrapeptide and tripeptide murein units (uncrosslinked, middle of chain); Two linked disacharide pentapeptide and tripeptide murein units (uncrosslinked, middle of chain); Molybdate; NMN; Nitrite; N Ribosylnicotinamide C11H15N2O5; Nitrate; Nitric oxide; Undecaprenyl diphosphate galactose-rhamnose-mannose-abequose-acetyl; Octanoate (n-C8:0); Phenylacetic acid; (R)-Pantothenate; Propionate (n-C3:0); 1-Propanol; L-Prolinylglycine; Putrescine; Pyruvate; Sulfate; L-Tryptophan; L-Valine; Spermidine; Urea; Salmochelin-S4; Shikimate; Sulfur; D-tartrate; Thymine; Toluene; Tetradecenoate (n-C14:1); Undecaprenyl phosphate; Uracil.
Boundary reactions, cytosol, leaves the system: P-Cresol; 4-Hydroxy-benzyl alcohol; 5'-deoxyribose; Bis-molybdopterin guanine dinucleotide; Lipoate (protein bound); Siroheme.